A KEGG organism pathway
Organism: Helicobacter heilmannii (Prokaryotes > Bacteria > Campylobacterota > Helicobacter)
Derived from the reference map by orthology, which does not show that the pathway is active here.

Interactions and regulation (reference wiring, genes placed by orthology)
* beta-Lactam antibiotics inhibits BN341_7900 [mrcA], BN341_16260 [mrdA], BN341_18510 [ftsI] and the complex of BN341_150 [acrA] + BN341_160 [tolC]/BN341_9710 [tolC].

Genes
* BN341_150: Membrane fusion protein of RND family multidrug efflux pump [K03585]
* BN341_160: Probable outer membrane component of multidrug efflux pump [K12340]
* BN341_9710: Outer membrane protein [K12340]
* BN341_7900: Multimodular transpeptidase-transglycosylase [K05366; EC 2.4.99.28, 3.4.16.4]
* BN341_16260: Cell division protein FtsI [Peptidoglycan synthetase] [K05515; EC 3.4.16.4]
* BN341_18510: Cell division protein FtsI [Peptidoglycan synthetase] [K03587; EC 3.4.16.4]

The pathway described above: beta-Lactam resistance - Helicobacter heilmannii
KEGG pathway hhm01501
Class: Human Diseases > Drug resistance: antimicrobial

The beta-lactam antibiotics are the most widely used group of antibiotics, which exert their effect by interfering with the structural crosslinking of peptidoglycans in bacterial cell walls. Over the past decades, a rapid increase in the number of beta-lactam-resistant clinical isolates is observed. Bacterial resistance to beta-lactam antibiotics can be achieved by any of the following strategies: producing inactivating enzymes called beta-lactamases, altering the beta-lactam targets of penicillin-binding proteins (PBPs), reducing transport of beta-lactams into the periplasmic space via changes in porins, and using the mechanisms for exclusion of beta-lactams by way of efflux pumps. Resistance may result from intrinsic properties of organisms, through gene mutations, and through plasmid- and transposon-specified genes.
